MapMan bin: Amino acid metabolism > biosynthesis > glutamate family > glutamate-derived amino acids > proline > main pathway > pyrroline-5-carboxylate synthetase
Species: Amborella trichopoda
Database: MapMan bin assignment (PLAZA 5.0)
Identifier: 4.1.1.1.4.1.1
Parent bin: Amino acid metabolism > biosynthesis > glutamate family > glutamate-derived amino acids > proline > main pathway

Genes assigned to this bin (1):
- ATR0559G072
